Organism: Sphingobacterium paucimobilis HER1398. Proteins placed by automatic annotation (unreviewed entries).

Sub-pathway: CDP-diacylglycerol from sn-glycerol 3-phosphate
Step 3 of 3: phosphatidate cytidylyltransferase (EC 2.7.7.41). Genes: M472_05970 (U2HS28)
  a 1,2-diacyl-sn-glycero-3-phosphate + CTP + H(+) = a CDP-1,2-diacyl-sn-glycerol + diphosphate [RHEA:16229]

Pathway: CDP-diacylglycerol biosynthesis (phospholipid metabolism) in Sphingobacterium paucimobilis HER1398.
